# Sulfoquinovose metabolism - Sinorhizobium garamanticum
KEGG pathway egi00566
Organism: Sinorhizobium garamanticum (Prokaryotes > Bacteria > Alphaproteobacteria > Sinorhizobium)
Projected from a reference pathway through KEGG orthologs, so not all of it need apply to this organism.

Reactions:
* UDP-glucose => UDP-6-sulfoquinovose. UDP-glucose + Sulfite <=> UDP-6-sulfoquinovose + H2O (R05775, EC 3.13.1.1). Catalysed by UDP-sulfoquinovose synthase: PZN02_001819.
* (2R)-3-Sulfolactate <=> 3-Sulfopyruvate. (2R)-3-Sulfolactate + NAD+ <=> 3-Sulfopyruvate + NADH + H+ (R07136, EC 1.1.1.37). Catalysed by malate dehydrogenase: mdh (PZN02_001475).
